Organism: Staphylospora marina SCSIO 07575, genome GCF_003856495.1 (Bacilli); 11 of 14 orthologous groups of one pathway present.

- GlnS, Glutamyl-tRNA synthetase (COG0008; EC 6.1.1.17): EG886_RS00765 (WP_241154337.1, 492 aa)
- HemA, Glutamyl-tRNA reductase (COG0373; EC 1.2.1.70): EG886_RS04790 (WP_124727071.1, 449 aa)
- HemL, Glutamate-1-semialdehyde aminotransferase (COG0001; EC 5.4.3.8): EG886_RS01870 (WP_124726544.1, 432 aa), EG886_RS04820 (WP_124727077.1, 431 aa)
- HemB, Delta-aminolevulinic acid dehydratase (porphobilinogen synthase) (COG0113; EC 4.2.1.24): EG886_RS04815 (WP_124727076.1, 327 aa)
- HemC, Porphobilinogen deaminase (COG0181; EC 2.5.1.61): EG886_RS04805 (WP_124727074.1, 308 aa)
- HemD, Uroporphyrinogen-III synthase (COG1587; EC 4.2.1.75): EG886_RS04810 (WP_124727075.1, 509 aa)
- HemE, Uroporphyrinogen-III decarboxylase (COG0407; EC 4.1.1.37): EG886_RS03165 (WP_124726782.1, 343 aa)
- HemN, Coproporphyrinogen III oxidase, SAM-dependent (COG0635; EC 1.3.98.3): EG886_RS07585 (WP_124727568.1, 498 aa), EG886_RS09130 (WP_124727847.1, 383 aa)
- HemY, Protoporphyrinogen IX oxidase (COG1232; EC 1.3.3.4): EG886_RS03155 (WP_124726780.1, 470 aa)
- HemH, Protoheme ferro-lyase (ferrochelatase) (COG0276; EC 4.99.1.1): EG886_RS03160 (WP_124726781.1, 317 aa)
- CysG2, Siroheme synthase (precorrin-2 oxidase/ferrochelatase domain) (COG1648; EC 1.3.1.76): EG886_RS04800 (WP_124727073.1, 149 aa)
Not found in this genome: HemF (COG0408), FldA (COG0716), HemJ (COG1981)

Pathway or system: Heme biosynthesis.
